External stimuli response > salinity > SOS (Salt Overly Sensitive) signalling pathway > sodium:proton antiporter (SOS1)
Populus trichocarpa, MapMan bin assignment (PLAZA 5.0)

Identifier: 26.6.1.2
Parent bin: External stimuli response > salinity > SOS (Salt Overly Sensitive) signalling pathway

Genes assigned to this bin (2):
- LOC18101535 (sodium/hydrogen exchanger 8)
- LOC7462643 (sodium/hydrogen exchanger 7)
